Protein modification > phosphorylation > TKL protein kinase superfamily (part 2 of 2)
Chenopodium quinoa, MapMan bin assignment (PLAZA 5.0)

Identifier: 18.4.1
Parent bin: Protein modification > phosphorylation
Child terms with annotated genes: Protein modification > phosphorylation > TKL protein kinase superfamily > protein kinase (LRR-I) (11); Protein modification > phosphorylation > TKL protein kinase superfamily > LRR-X protein kinase families (28); Protein modification > phosphorylation > TKL protein kinase superfamily > protein kinase (LRR-XI) (44); Protein modification > phosphorylation > TKL protein kinase superfamily > protein kinase (LRR-XII) (35); Protein modification > phosphorylation > TKL protein kinase superfamily > LRR-XIII protein kinase families (8); Protein modification > phosphorylation > TKL protein kinase superfamily > protein kinase (LRR-XIV) (1); Protein modification > phosphorylation > TKL protein kinase superfamily > protein kinase (LRR-XV) (9); Protein modification > phosphorylation > TKL protein kinase superfamily > protein kinase (CrlRLK1) (26); Protein modification > phosphorylation > TKL protein kinase superfamily > protein kinase (DUF26) (61); Protein modification > phosphorylation > TKL protein kinase superfamily > protein kinase (Extensin) (12); Protein modification > phosphorylation > TKL protein kinase superfamily > protein kinase (L-lectin) (52); Protein modification > phosphorylation > TKL protein kinase superfamily > protein kinase (LRR-II) (14); Protein modification > phosphorylation > TKL protein kinase superfamily > protein kinase (LRK10-1-like) (15); Protein modification > phosphorylation > TKL protein kinase superfamily > protein kinase (LysM) (22); Protein modification > phosphorylation > TKL protein kinase superfamily > protein kinase (PERK) (17); Protein modification > phosphorylation > TKL protein kinase superfamily > protein kinase (RKF3) (6); Protein modification > phosphorylation > TKL protein kinase superfamily > G-Lectin protein kinase families (64); Protein modification > phosphorylation > TKL protein kinase superfamily > protein kinase (WAK/WAKL) (71); Protein modification > phosphorylation > TKL protein kinase superfamily > protein kinase (Crinkly-like) (10); Protein modification > phosphorylation > TKL protein kinase superfamily > protein kinase (C-Lectin) (1); Protein modification > phosphorylation > TKL protein kinase superfamily > URK kinase families (6); Protein modification > phosphorylation > TKL protein kinase superfamily > protein kinase (LRR-III) (43); Protein modification > phosphorylation > TKL protein kinase superfamily > protein kinase (MAP3K-RAF) (57); Protein modification > phosphorylation > TKL protein kinase superfamily > MLK protein kinase families (8); Protein modification > phosphorylation > TKL protein kinase superfamily > protein kinase (PERK-related) (7); Protein modification > phosphorylation > TKL protein kinase superfamily > receptor-like protein kinase (RLCK-II) (2); Protein modification > phosphorylation > TKL protein kinase superfamily > receptor-like protein kinase (RLCK-IV) (6); Protein modification > phosphorylation > TKL protein kinase superfamily > receptor-like protein kinase (RLCK-V) (13); Protein modification > phosphorylation > TKL protein kinase superfamily > receptor-like protein kinase (RLCK-VI) (18); Protein modification > phosphorylation > TKL protein kinase superfamily > RLCK-VII receptor-like protein kinase families (62); Protein modification > phosphorylation > TKL protein kinase superfamily > RLCK-VIII receptor-like protein kinase families (11); Protein modification > phosphorylation > TKL protein kinase superfamily > RLCK-IX receptor-like protein kinase families (29); Protein modification > phosphorylation > TKL protein kinase superfamily > protein kinase (LRR-IV) (6); Protein modification > phosphorylation > TKL protein kinase superfamily > receptor-like protein kinase (RLCK-X) (2); Protein modification > phosphorylation > TKL protein kinase superfamily > receptor-like protein kinase (RLCK-XI) (5); Protein modification > phosphorylation > TKL protein kinase superfamily > receptor-like protein kinase (RLCK-XII) (12); Protein modification > phosphorylation > TKL protein kinase superfamily > receptor-like protein kinase (RLCK-XIII) (2); Protein modification > phosphorylation > TKL protein kinase superfamily > receptor-like protein kinase (RLCK-XV) (2); Protein modification > phosphorylation > TKL protein kinase superfamily > receptor-like protein kinase (RLCK-Os) (2); Protein modification > phosphorylation > TKL protein kinase superfamily > protein kinase (LRR-V) (12); Protein modification > phosphorylation > TKL protein kinase superfamily > LRR-VI protein kinase families (18); Protein modification > phosphorylation > TKL protein kinase superfamily > protein kinase (LRR-VII) (14); Protein modification > phosphorylation > TKL protein kinase superfamily > LRR-VIII protein kinase families (21); Protein modification > phosphorylation > TKL protein kinase superfamily > protein kinase (LRR-IX) (12)

Protein modification > phosphorylation > TKL protein kinase superfamily > protein kinase (WAK/WAKL), continued:
- LOC110701150 (wall-associated receptor kinase-like 8)
- AUR62012143
- AUR62003456
- AUR62024091
- LOC110738781 (putative wall-associated receptor kinase-like 16)
- LOC110701124 (wall-associated receptor kinase-like 8)
- AUR62017936
- AUR62006675
- LOC110736461 (wall-associated receptor kinase-like 1)
- AUR62000341
- LOC110738697 (putative wall-associated receptor kinase-like 16)
- AUR62000339
- LOC110736462 (wall-associated receptor kinase-like 1)
- LOC110738649 (wall-associated receptor kinase 2-like)
- LOC110736446 (putative wall-associated receptor kinase-like 16)
- LOC110681861 (wall-associated receptor kinase 5-like)
- LOC110682856 (wall-associated receptor kinase-like 20)
- AUR62006710
- LOC110712839 (putative wall-associated receptor kinase-like 16)

Protein modification > phosphorylation > TKL protein kinase superfamily > protein kinase (Crinkly-like) (10):
- AUR62012253
- LOC110699280 (putative serine/threonine-protein kinase-like protein CCR3)
- LOC110717755 (serine/threonine-protein kinase-like protein ACR4)
- LOC110713888 (serine/threonine-protein kinase-like protein CCR4)
- LOC110734762 (serine/threonine-protein kinase-like protein CCR1)
- LOC110683472 (putative serine/threonine-protein kinase-like protein CCR3)
- LOC110715225 (serine/threonine-protein kinase-like protein CCR1)
- LOC110688255 (putative serine/threonine-protein kinase-like protein CCR3)
- LOC110725222 (serine/threonine-protein kinase-like protein CCR4)
- LOC110689250 (serine/threonine-protein kinase-like protein ACR4)

Protein modification > phosphorylation > TKL protein kinase superfamily > protein kinase (C-Lectin) (1):
- AUR62042801

Protein modification > phosphorylation > TKL protein kinase superfamily > URK kinase families (6):
- AUR62004573
- AUR62010235
- AUR62022686
- LOC110682261 (probable receptor-like protein kinase At1g49730)
- LOC110683556 (probable receptor-like protein kinase At1g49730)
- LOC110688181 (probable receptor-like protein kinase At1g49730)

Protein modification > phosphorylation > TKL protein kinase superfamily > protein kinase (LRR-III) (43):
AUR62010797, AUR62011047, AUR62012316, AUR62014120, AUR62018220, AUR62024367, AUR62025700, AUR62027982, AUR62030534, AUR62037367, AUR62038253, AUR62038769, AUR62039085, LOC110683716, LOC110687700, LOC110687861, LOC110689310, LOC110690733, LOC110693932, LOC110696319, LOC110698417, LOC110698739, LOC110699347, LOC110703326, LOC110704432,
LOC110707212, LOC110709252, LOC110709817, LOC110712361, LOC110715367, LOC110715810, LOC110717344, LOC110717820, LOC110718473, LOC110721822, LOC110722646, LOC110724425, LOC110728095, LOC110729105, LOC110729404, LOC110729515, LOC110731699, LOC110733875

Protein modification > phosphorylation > TKL protein kinase superfamily > protein kinase (MAP3K-RAF) (57):
LOC110724648 LOC110729385 LOC110728846 LOC110727574 LOC110702494 LOC110684681 LOC110716209 AUR62009696 LOC110731868 LOC110738680 LOC110700324 AUR62010804 LOC110709408 LOC110735099 LOC110706365 LOC110700401 LOC110694605 AUR62030983 LOC110711070 LOC110684838 AUR62026735 LOC110713337 LOC110737037 LOC110717680 LOC110738227
AUR62040673 LOC110738870 AUR62010640 LOC110706918 AUR62030970 LOC110721092 LOC110711374 AUR62005010 LOC110700410 AUR62027972 AUR62032309 AUR62015936 LOC110705445 LOC110709802 AUR62026382 LOC110710353 LOC110690665 AUR62039997 LOC110694822 LOC110725845 AUR62037397 AUR62022076 LOC110735288 AUR62010000 AUR62041495
LOC110734466 LOC110728090 LOC110730853 AUR62011256 AUR62016210 LOC110722655 LOC110693624

Protein modification > phosphorylation > TKL protein kinase superfamily > MLK protein kinase families (8):
AUR62012236 AUR62012409 AUR62022868 AUR62031530 LOC110711498 LOC110714354 LOC110714753 LOC110725065

Protein modification > phosphorylation > TKL protein kinase superfamily > protein kinase (PERK-related) (7):
AUR62038120, LOC110684293, LOC110686407, LOC110716806, LOC110683637, LOC110716580, LOC110690145

Protein modification > phosphorylation > TKL protein kinase superfamily > receptor-like protein kinase (RLCK-II) (2):
- LOC110731201 (probable serine/threonine-protein kinase PBL1)
- LOC110690683 (probable serine/threonine-protein kinase PBL1)

Protein modification > phosphorylation > TKL protein kinase superfamily > receptor-like protein kinase (RLCK-IV) (6):
- AUR62001698
- AUR62011195
- AUR62020084
- LOC110714017 (calmodulin-binding receptor-like cytoplasmic kinase 2)
- LOC110725574 (calmodulin-binding receptor-like cytoplasmic kinase 3)
- LOC110731562 (calmodulin-binding receptor-like cytoplasmic kinase 2)

Protein modification > phosphorylation > TKL protein kinase superfamily > receptor-like protein kinase (RLCK-V) (13):
AUR62004398, AUR62015140, AUR62017600, AUR62029980, LOC110682314, LOC110696617, LOC110698469, LOC110701231, LOC110705082, LOC110717685, LOC110718215, LOC110731573, LOC110736559

Protein modification > phosphorylation > TKL protein kinase superfamily > receptor-like protein kinase (RLCK-VI) (18):
AUR62037842, LOC110736613, LOC110739254, AUR62023182, LOC110725739, AUR62021309, LOC110701281, LOC110721083, LOC110685931, LOC110735916, LOC110697789, AUR62005126, AUR62010043, AUR62003674, LOC110720322, AUR62017984, AUR62033227, LOC110709996

Protein modification > phosphorylation > TKL protein kinase superfamily > RLCK-VII receptor-like protein kinase families (62):
- AUR62000661
- AUR62005293
- AUR62005741
- AUR62008900
- AUR62009890
- AUR62011171
- AUR62012093
- AUR62012677
- AUR62015709
- AUR62021979
- AUR62028819
- AUR62028878
- AUR62031807
- AUR62031809
- AUR62035120
- AUR62035121
- AUR62035124
- AUR62040818
- AUR62041620
- AUR62043966
- LOC110682961 (serine/threonine-protein kinase RIPK-like)
- LOC110683086 (probable serine/threonine-protein kinase PBL16)
- LOC110683774 (probable serine/threonine-protein kinase PBL17)
- LOC110684052 (probable serine/threonine-protein kinase PBL19)
- LOC110684054 (probable serine/threonine-protein kinase PBL10)
- LOC110684196 (probable serine/threonine-protein kinase PBL7)
- LOC110684384 (serine/threonine-protein kinase RIPK-like)
- LOC110684672 (probable serine/threonine-protein kinase PBL7)
- LOC110688083 (serine/threonine-protein kinase RIPK-like)
- LOC110688084 (serine/threonine-protein kinase RIPK-like)
- LOC110688413 (probable serine/threonine-protein kinase PBL19)
- LOC110688414 (probable serine/threonine-protein kinase PBL10)
- LOC110690761 (probable serine/threonine-protein kinase PBL8)
- LOC110692779 (probable serine/threonine-protein kinase PBL15)
- LOC110694667 (probable serine/threonine-protein kinase PBL7)
- LOC110694683 (probable serine/threonine-protein kinase PIX13)
- LOC110698010 (probable serine/threonine-protein kinase PIX7)
- LOC110706068 (probable serine/threonine-protein kinase PBL7)
- LOC110706229 (receptor-like cytoplasmic kinase 176)
- LOC110706230 (receptor-like cytoplasmic kinase 176)
- LOC110710270 (probable serine/threonine-protein kinase PBL17)
- LOC110711532 (serine/threonine-protein kinase PBS1-like)
- LOC110712957 (probable serine/threonine-protein kinase PBL16)
- LOC110713819 (probable serine/threonine-protein kinase PIX7)
- LOC110715297 (receptor-like cytoplasmic kinase 176)
- LOC110720473 (probable serine/threonine-protein kinase PBL19)
- LOC110720996 (probable serine/threonine-protein kinase PBL23)
- LOC110721568 (probable serine/threonine-protein kinase PBL19)
- LOC110724915 (probable serine/threonine-protein kinase PIX13)
- LOC110725022 (probable serine/threonine-protein kinase PBL7)
- LOC110725600 (probable serine/threonine-protein kinase PIX7)
- LOC110728115 (probable serine/threonine-protein kinase PBL25)
- LOC110730266 (probable serine/threonine-protein kinase PBL19)
- LOC110732004 (probable serine/threonine-protein kinase PBL8)
- LOC110732445 (probable serine/threonine-protein kinase PBL19)
- LOC110732708 (probable serine/threonine-protein kinase PBL15)
- LOC110733847 (serine/threonine-protein kinase RIPK-like)
- LOC110734201 (probable serine/threonine-protein kinase PIX13)
- LOC110734203 (probable serine/threonine-protein kinase PBL21)
- LOC110735289 (receptor-like cytoplasmic kinase 176)
- LOC110738028 (serine/threonine-protein kinase PBL27-like)
- LOC110738196 (probable serine/threonine-protein kinase PBL21)

Protein modification > phosphorylation > TKL protein kinase superfamily > RLCK-VIII receptor-like protein kinase families (11):
- AUR62010570
- AUR62010571
- AUR62029231
- AUR62029981
- AUR62030036
- LOC110689553 (probable protein kinase At2g41970)
- LOC110702528 (pto-interacting protein 1-like)
- LOC110702529 (pto-interacting protein 1-like)
- LOC110717353 (PTI1-like tyrosine-protein kinase 3)
- LOC110717480 (pto-interacting protein 1-like)
- LOC110734478 (probable protein kinase At2g41970)

Protein modification > phosphorylation > TKL protein kinase superfamily > RLCK-IX receptor-like protein kinase families (29):
- LOC110729633 (U-box domain-containing protein 33-like)
- AUR62038718
- LOC110727192 (probable leucine-rich repeat receptor-like protein kinase At5g49770)
- LOC110710229 (U-box domain-containing protein 52-like)
- LOC110683038 (U-box domain-containing protein 34-like)
- LOC110728395 (U-box domain-containing protein 52-like)
- LOC110726653 (U-box domain-containing protein 52-like)
- LOC110712958 (U-box domain-containing protein 34-like)
- LOC110702640 (probable leucine-rich repeat receptor-like protein kinase At5g49770)
- LOC110718162 (U-box domain-containing protein 35-like)
- LOC110684349 (U-box domain-containing protein 35-like)
- LOC110681828 (U-box domain-containing protein 33-like)
- AUR62021125
- AUR62004362
- AUR62009114
- AUR62039147
- AUR62020730
- LOC110689305 (U-box domain-containing protein 35-like)
- AUR62022572
- AUR62001513
- LOC110693956 (U-box domain-containing protein 35-like)
- LOC110688429 (U-box domain-containing protein 33-like)
- LOC110684500 (U-box domain-containing protein 35-like)
- LOC110688123 (U-box domain-containing protein 35-like)
- AUR62043898
- LOC110683927 (U-box domain-containing protein 52-like)
- LOC110687701 (U-box domain-containing protein 52-like)
- LOC110714662 (U-box domain-containing protein 33-like)
- AUR62027983

Protein modification > phosphorylation > TKL protein kinase superfamily > protein kinase (LRR-IV) (6):
- LOC110714250 (probable LRR receptor-like serine/threonine-protein kinase At1g34110)
- AUR62016110
- LOC110702596 (probable LRR receptor-like serine/threonine-protein kinase At1g34110)
- AUR62010509
- LOC110692615 (probable LRR receptor-like serine/threonine-protein kinase At5g63710)
- LOC110721435 (probable LRR receptor-like serine/threonine-protein kinase At1g34110)

Protein modification > phosphorylation > TKL protein kinase superfamily > receptor-like protein kinase (RLCK-X) (2):
AUR62031575, AUR62012451

Protein modification > phosphorylation > TKL protein kinase superfamily > receptor-like protein kinase (RLCK-XI) (5):
- AUR62016074
- AUR62021283
- AUR62042744
- LOC110707385 (putative receptor-like protein kinase At1g80870)
- LOC110710531 (putative receptor-like protein kinase At1g80870)

Protein modification > phosphorylation > TKL protein kinase superfamily > receptor-like protein kinase (RLCK-XII) (12):
AUR62010671, AUR62041588, AUR62043000, LOC110683376, LOC110688343, LOC110699050, LOC110702433, LOC110711085, LOC110713927, LOC110731516, LOC110738570, LOC110740112

Protein modification > phosphorylation > TKL protein kinase superfamily > receptor-like protein kinase (RLCK-XIII) (2):
LOC110692807 LOC110732680

Protein modification > phosphorylation > TKL protein kinase superfamily > receptor-like protein kinase (RLCK-XV) (2):
AUR62016333, LOC110698645

Protein modification > phosphorylation > TKL protein kinase superfamily > receptor-like protein kinase (RLCK-Os) (2):
AUR62005476, AUR62024269

Protein modification > phosphorylation > TKL protein kinase superfamily > protein kinase (LRR-V) (12):
- AUR62012753
- AUR62024324
- LOC110683647 (protein STRUBBELIG-RECEPTOR FAMILY 3-like)
- LOC110687930 (protein STRUBBELIG-RECEPTOR FAMILY 5-like)
- LOC110688009 (protein STRUBBELIG-RECEPTOR FAMILY 7-like)
- LOC110693559 (protein STRUBBELIG-RECEPTOR FAMILY 3-like)
- LOC110706836 (protein STRUBBELIG-RECEPTOR FAMILY 3-like)
- LOC110726689 (protein STRUBBELIG-RECEPTOR FAMILY 7-like)
- LOC110726780 (protein STRUBBELIG-RECEPTOR FAMILY 5-like)
- LOC110731296 (protein STRUBBELIG-RECEPTOR FAMILY 8-like)
- LOC110734051 (protein STRUBBELIG-RECEPTOR FAMILY 3-like)
- LOC110734173 (protein STRUBBELIG-RECEPTOR FAMILY 2-like)

Protein modification > phosphorylation > TKL protein kinase superfamily > LRR-VI protein kinase families (18):
- AUR62025917
- AUR62031222
- AUR62036247
- AUR62012287
- AUR62010613
- LOC110739871 (probable inactive leucine-rich repeat receptor-like protein kinase At3g03770)
- AUR62019582
- AUR62029639
- LOC110712114 (probable LRR receptor-like serine/threonine-protein kinase At1g14390)
- LOC110699320 (probable inactive receptor-like protein kinase At3g56050)
- AUR62037550
- AUR62034093
- AUR62028821
- LOC110702472 (probable LRR receptor-like serine/threonine-protein kinase At1g63430)
- LOC110724586 (probable inactive leucine-rich repeat receptor-like protein kinase At3g03770)
- LOC110684187 (probable inactive receptor-like protein kinase At3g56050)
- LOC110691296 (protein MALE DISCOVERER 1-like)
- AUR62041181

Protein modification > phosphorylation > TKL protein kinase superfamily > protein kinase (LRR-VII) (14):
LOC110704454 AUR62019157 AUR62043928 AUR62010539 AUR62027697 LOC110690706 AUR62024936 AUR62043930 LOC110731476 LOC110709867 LOC110702561 LOC110724713 AUR62031225 LOC110724712

Protein modification > phosphorylation > TKL protein kinase superfamily > LRR-VIII protein kinase families (21):
AUR62016252 LOC110699218 AUR62012195 LOC110688498 LOC110699221 LOC110731840 AUR62026776 LOC110731191 LOC110688525 AUR62039598 AUR62037586 LOC110686816 LOC110737825 AUR62011564 LOC110690741 AUR62012193 LOC110736529 LOC110737575 AUR62032501 AUR62011563 LOC110703094

Protein modification > phosphorylation > TKL protein kinase superfamily > protein kinase (LRR-IX) (12):
AUR62013114, AUR62022160, AUR62020236, AUR62000033, LOC110688157, LOC110696236, AUR62036384, LOC110705540, AUR62010119, AUR62019203, LOC110696233, LOC110733860
